L-methionine biosynthesis via de novo pathway in Kutzneria kofuensis

Class: Amino-acid biosynthesis. Proteins placed by automatic annotation (unreviewed entries).

Sub-pathway: L-homoserine from L-aspartate
Step 1 of 3: aspartate kinase (EC 2.7.2.4). Genes: BJ998_003582 (A0A7W9NHM6)
  L-aspartate + ATP = 4-phospho-L-aspartate + ADP [RHEA:23776]
Step 2 of 3: aspartate-semialdehyde dehydrogenase (EC 1.2.1.11). Genes: asd (BJ998_003581, A0A7W9NH55)
  L-aspartate 4-semialdehyde + phosphate + NADP(+) = 4-phospho-L-aspartate + NADPH + H(+) [RHEA:24284]
Step 3 of 3: homoserine dehydrogenase (EC 1.1.1.3). Genes: BJ998_005024 (A0A7W9NJ62)
  L-homoserine + NAD(+) = L-aspartate 4-semialdehyde + NADH + H(+) [RHEA:15757]
  L-homoserine + NADP(+) = L-aspartate 4-semialdehyde + NADPH + H(+) [RHEA:15761]

Sub-pathway: L-methionine from L-homocysteine (MetE route)
Step 1 of 1: 5-methyltetrahydropteroyltriglutamate--homocysteine S-methyltransferase (EC 2.1.1.14). Genes: metE (BJ998_000994, A0A7W9KBX6)
  5-methyltetrahydropteroyltri-L-glutamate + L-homocysteine = tetrahydropteroyltri-L-glutamate + L-methionine [RHEA:21196]

Sub-pathway: L-methionine from L-homocysteine (MetH route)
Step 1 of 1: methionine synthase (EC 2.1.1.13). Genes: BJ998_000309 (A0A7W9KBH6)
  (6S)-5-methyl-5,6,7,8-tetrahydrofolate + L-homocysteine = (6S)-5,6,7,8-tetrahydrofolate + L-methionine [RHEA:11172]

Sub-pathway: O-acetyl-L-homoserine from L-homoserine
Step 1 of 1: homoserine O-acetyltransferase (EC 2.3.1.31). Genes: metXA (BJ998_004857, A0A7W9NIU1)
  L-homoserine + acetyl-CoA = O-acetyl-L-homoserine + CoA [RHEA:13701]
